Mycoplasmopsis bovigenitalium NCTC10122
=======================================

Carbohydrate-active enzymes of this genome, by CAZy family (locus or protein name [GenBank protein]).
Taxonomy ID: 2112
Lineage: cellular organisms; Bacteria; Bacillati; Mycoplasmatota; Mycoplasmoidales; Metamycoplasmataceae; Mycoplasmopsis
GlycosylTransferases (GT) in 10 proteins

GT2
  NCTC10122_00657 (fragment) [VEU61065.1]
  NCTC10122_00515 [VEU60910.1]
  NCTC10122_00005 (IcaA) [VEU60418.1]
  NCTC10122_00446 (fragment) [VEU60843.1]
  NCTC10122_00483 (PgaC) [VEU60880.1]
  NCTC10122_00717 (HyaD) [VEU61125.1]
  NCTC10122_00656 (fragment) [VEU61064.1]
  NCTC10122_00523 [VEU60918.1]
  NCTC10122_00447 (fragment) [VEU60844.1]
GT4
  NCTC10122_00624 [VEU61037.1]